# Nucleotide metabolism > purines > catabolism > NSH1-NSH2 nucleoside hydrolase heterodimer > component NSH2

Organism: Capsicum annuum
Source: MapMan bin assignment (PLAZA 5.0)

Genes assigned to this bin (2):
- CAN.G85.4
- CAN.G566.41

Identifier: 6.1.5.3.2
Parent bin: Nucleotide metabolism > purines > catabolism > NSH1-NSH2 nucleoside hydrolase heterodimer
